TCA cycle in Tardiphaga robiniae Vaf 07
Subsystem of EMBL GEMs Tardiphaga robiniae Vaf 07, a genome-scale metabolic model of Tardiphaga robiniae Vaf 07. It holds 3 reactions and 7 genes.
The model file names no subsystems; reactions are grouped by the subsystem or pathway that their identifiers have in BiGG, VMH, KEGG or MetaCyc, so a group may be only a fragment of its pathway.

- ATP + Bicarbonate + Pyruvate -> ADP + H+ + Oxaloacetate + Phosphate in the cytosol. Pyruvate carboxylase (EC 6.4.1.1), encoded by WP_068737339.1 or (WP_068730651.1 and WP_068730696.1).
- Nicotinamide adenine dinucleotide + Dihydrolipoamide -> H+ + Nicotinamide adenine dinucleotide - reduced + Lipoamide in the cytosol. Pyruvate dehydrogenase (dihydrolipoamide dehydrogenase) reversible (EC 1.8.1.4), encoded by WP_068730129.1 or WP_068730811.1 or WP_068737688.1.
- 2-Oxoglutarate + H+ + Lipoamide <-> CO2 + S Succinyldihydrolipoamide in the cytosol. Oxoglutarate dehydrogenase (lipoamide) (EC 1.2.4.2), encoded by WP_068730121.1.